Protein biosynthesis > translation initiation > Pre-Initiation Complex (PIC) module > eIF2 Met-tRNA binding factor activity > eIF2-GDP recycling complex (eIF2B) > component eIF2B-alpha
Trifolium pratense, MapMan bin assignment (PLAZA 5.0)

Identifier: 17.4.1.2.3.1
Parent bin: Protein biosynthesis > translation initiation > Pre-Initiation Complex (PIC) module > eIF2 Met-tRNA binding factor activity > eIF2-GDP recycling complex (eIF2B)

Genes assigned to this bin (1):
- TPR.G18158
